One subsystem of Paraburkholderia_fungorum_MAG_01__testmultiplegenomes_RAST_fbamodel_SEED_model (TheMEMOLab/SalmonMicrobialGenomeAtlas_SMGA), a genome-scale metabolic model of Paraburkholderia fungorum: 18 reactions and 10 genes.
The model file names no subsystems; reactions are grouped by the subsystem or pathway that their identifiers have in BiGG, VMH, KEGG or MetaCyc, so a group may be only a fragment of its pathway.

- UDP-N-acetylglucosamine + H+ + HMA => UDP-3-O-(beta-hydroxymyristoyl)-N-acetylglucosamine + ACP in the cytosol_0. 3 Hydroxytetradecanoly acyl carrier protein UDP N acetyl glucosamine 3 O 3 hydroxytetradecanoyltransferase (EC 2.3.1.129), encoded by Paraburkholderia_fungorum_MAG_01__testmultiplegenomes.RAST.CDS.487 or Paraburkholderia_fungorum_MAG_01__testmultiplegenomes.RAST.CDS.1150 or Paraburkholderia_fungorum_MAG_01__testmultiplegenomes.RAST.CDS.1151.
- H2O + UDP-3-O-(beta-hydroxymyristoyl)-N-acetylglucosamine => UDP-3-O-(beta-hydroxymyristoyl)-D-glucosamine + Acetate in the cytosol_0. UDP 3 O 3R 3 hydroxymyristoyl N acetylglucosamine amidohydrolase (EC 3.5.1.108), encoded by unknown gene.
- UDP-3-O-(beta-hydroxymyristoyl)-D-glucosamine + HMA => ACP + UDP-2,3-bis(3-hydroxytetradecanoyl)glucosamine in the cytosol_0. 3R 3 hydroxymyristoyl acyl carrier protein UDP 3 O 3R 3 hydroxymyristoyl alpha D glucosamine N acetyltransferase (EC 2.3.1.191), encoded by unknown gene.
- UDP-2,3-bis(3-hydroxytetradecanoyl)glucosamine + H2O => 2 H+ + UMP + Lipid X in the cytosol_0. UDP 2 3 bis3R 3 hydroxymyristoyl alpha D glucosamine 2 3 bis3R 3 hydroxymyristoyl beta D glucosaminyl 1 phosphate phosphohydrolase (EC 3.6.1.54), encoded by unknown gene.
- UDP-2,3-bis(3-hydroxytetradecanoyl)glucosamine + Lipid X => Lipid A disaccharide + UDP in the cytosol_0. UDP 2 3 bis3 hydroxytetradecanoylglucosamine 2 3 bis 3 hydroxytetradecanoyl alpha D glucosaminyl 1 phosphate 2 3 bis3 hydroxytetradecanoyl glucosaminyltransferase (EC 2.4.1.182), encoded by unknown gene.
- ATP + Lipid A disaccharide => ADP + H+ + Lipid IV(A) in the cytosol_0. ATP 2 3 2 3 tetrakis3 hydroxytetradecanoyl D glucosaminyl beta D 1 6 glucosaminyl alpha phosphate 4 O phosphotransferase (EC 2.7.1.130), encoded by Paraburkholderia_fungorum_MAG_01__testmultiplegenomes.RAST.CDS.608.
- CMP-KDO + Lipid IV(A) => H+ + KDO-lipid IV(A) + CMP in the cytosol_0. CMP 3 deoxy D manno oct 2 ulosonate lipid IVA 3 deoxy D manno oct 2 ulosonate transferase (EC 2.4.99.12), encoded by unknown gene.
- CMP-KDO + KDO-lipid IV(A) => H+ + CMP + kdo2-lipid iva in the cytosol_0. CMP 3 deoxy D manno oct 2 ulosonate KDO lipid IVA 3 deoxy D manno oct 2 ulosonate transferase (EC 2.4.99.13), encoded by unknown gene.
- kdo2-lipid iva + Dodecanoyl-ACP => Lauroyl-KDO2-lipid IV(A) + ACP in the cytosol_0. Endotoxin Synthesis (lauroyl transferase) (EC 2.3.1.-, 2.3.1.241), encoded by Paraburkholderia_fungorum_MAG_01__testmultiplegenomes.RAST.CDS.241.
- Myristoyl-ACP + Lauroyl-KDO2-lipid IV(A) => kdo2-lipid a + ACP in the cytosol_0. Endotoxin Synthesis (myristoyl transferase) (EC 2.3.1.-), encoded by unknown gene.
- D-Arabinose5-phosphate + H2O + Phosphoenolpyruvate => Phosphate + 3-Deoxy-D-manno-octulosonate8-phosphate in the cytosol_0. phosphoenolpyruvate D arabinose 5 phosphate C 1 carboxyvinyltransferase phosphate hydrolysing 2 carboxy 2 oxoethyl forming (EC 2.5.1.55, 4.1.2.16), encoded by unknown gene.
- H2O + 3-Deoxy-D-manno-octulosonate8-phosphate => Phosphate + KDO in the cytosol_0. 3-Deoxy-D-manno-octulosonate-8-phosphate 8-phosphohydrolase (EC 3.1.3.45), encoded by Paraburkholderia_fungorum_MAG_01__testmultiplegenomes.RAST.CDS.2313.
- CTP + KDO => PPi + H+ + CMP-KDO in the cytosol_0. CTP:3-deoxy-D-manno-octulosonate cytidylyltransferase (EC 2.7.7.38), encoded by Paraburkholderia_fungorum_MAG_01__testmultiplegenomes.RAST.CDS.606.
- Sedoheptulose7-phosphate => D-Glycero-D-manno-heptose7-phosphate in the cytosol_0. D glycero beta D manno heptose 7 phosphate aldose ketose isomerase (EC 5.3.1.28), encoded by unknown gene.
- ATP + D-Glycero-D-manno-heptose7-phosphate => ADP + H+ + D-Glycero-D-manno-heptose1-7-bisphosphate in the cytosol_0. ATP D glycero beta D manno heptose 7 phosphate 1 phosphotransferase (EC 2.7.1.167), encoded by (Paraburkholderia_fungorum_MAG_01__testmultiplegenomes.RAST.CDS.2424 or Paraburkholderia_fungorum_MAG_01__testmultiplegenomes.RAST.CDS.1214) or (Paraburkholderia_fungorum_MAG_01__testmultiplegenomes.RAST.CDS.1214 or Paraburkholderia_fungorum_MAG_01__testmultiplegenomes.RAST.CDS.2424).
- D-Glycero-D-manno-heptose1-7-bisphosphate + H2O => D-Glycero-D-manno-heptose1-phosphate + Phosphate in the cytosol_0. D glycero beta D manno heptose 1 7 bisphosphate 7 phosphohydrolase (EC 3.1.3.82), encoded by unknown gene.
- ATP + D-Glycero-D-manno-heptose1-phosphate => PPi + ADP-D-glycero-D-manno-heptose in the cytosol_0. ATP D glycero beta D manno heptose 1 phosphate adenylyltransferase (EC 2.7.7.70), encoded by (Paraburkholderia_fungorum_MAG_01__testmultiplegenomes.RAST.CDS.2424 or Paraburkholderia_fungorum_MAG_01__testmultiplegenomes.RAST.CDS.1214) or (Paraburkholderia_fungorum_MAG_01__testmultiplegenomes.RAST.CDS.1214 or Paraburkholderia_fungorum_MAG_01__testmultiplegenomes.RAST.CDS.2424).
- ADP-D-glycero-D-manno-heptose <=> ADP-L-glycero-D-manno-heptose in the cytosol_0. ADP-D-glycero-D-manno-heptose 6-epimerase (EC 5.1.3.20), encoded by Paraburkholderia_fungorum_MAG_01__testmultiplegenomes.RAST.CDS.1215.

Genes: Paraburkholderia_fungorum_MAG_01__testmultiplegenomes.RAST.CDS.608, Paraburkholderia_fungorum_MAG_01__testmultiplegenomes.RAST.CDS.2424, Paraburkholderia_fungorum_MAG_01__testmultiplegenomes.RAST.CDS.1214, Paraburkholderia_fungorum_MAG_01__testmultiplegenomes.RAST.CDS.2313, Paraburkholderia_fungorum_MAG_01__testmultiplegenomes.RAST.CDS.606, Paraburkholderia_fungorum_MAG_01__testmultiplegenomes.RAST.CDS.241, Paraburkholderia_fungorum_MAG_01__testmultiplegenomes.RAST.CDS.487, Paraburkholderia_fungorum_MAG_01__testmultiplegenomes.RAST.CDS.1150, Paraburkholderia_fungorum_MAG_01__testmultiplegenomes.RAST.CDS.1151, Paraburkholderia_fungorum_MAG_01__testmultiplegenomes.RAST.CDS.1215

Subsystem: Lipopolysaccharide biosynthesis